D-erythroascorbate biosynthesis in Metschnikowia pulcherrima

Class: Cofactor biosynthesis. Proteins placed by automatic annotation (unreviewed entries).

Sub-pathway: dehydro-D-arabinono-1,4-lactone from D-arabinose
Step 2 of 2: D-arabinono-1,4-lactone oxidase (EC 1.1.3.37). Genes: HF325_000372 (A0A8H7GXG0)
  D-arabinono-1,4-lactone + O2 = dehydro-D-arabinono-1,4-lactone + H2O2 + H(+) [RHEA:23756]
